Organism: Avicennia marina
Source: MapMan bin assignment (PLAZA 5.0)

Genes assigned to this bin (2):
- MSTRG.304
- MSTRG.8241

MapMan bin: Protein homeostasis > ubiquitin-proteasome system > membrane-associated protein degradation > ER-associated protein degradation (ERAD) > HRD1 E3 ubiquitin ligase complex > E2 ubiquitin-conjugating component Ubc7/13/14
Identifier: 19.2.4.2.1.2
Parent bin: Protein homeostasis > ubiquitin-proteasome system > membrane-associated protein degradation > ER-associated protein degradation (ERAD) > HRD1 E3 ubiquitin ligase complex
